Organism: Brassica napus
Source: MapMan bin assignment (PLAZA 5.0)

Genes assigned to this bin (2):
- A09p58350
- C08p41690

MapMan bin: Carbohydrate metabolism > mannose metabolism > aldose 6-phosphate reductase
Identifier: 3.6.3
Parent bin: Carbohydrate metabolism > mannose metabolism
